Solute transport > carrier-mediated transport > DMT superfamily > solute transporter (NIPA)
Musa acuminata, MapMan bin assignment (PLAZA 5.0)

Identifier: 24.2.1.4
Parent bin: Solute transport > carrier-mediated transport > DMT superfamily

Genes assigned to this bin (18):
Ma10_g12480, Ma08_g07950, Ma05_g28290, Ma03_g17560, Ma11_g13450, Ma03_g23200, Ma08_g08060, Ma08_g05310, Ma06_g14340, Ma08_g08380, Ma09_g24620, Ma08_g28890, Ma03_g27140, Ma11_g13960, Ma01_g10390, Ma10_g16130, Ma06_g09830, Ma03_g23020
